miR-194 (seed GUAACAG)
Canis lupus familiaris, TargetScanHuman 8.0

Members: cfa-miR-194 UGUAACAGCAACUCCAUGUGGA

Method: default predictions from seed matches in 3' UTRs; a lower score predicts stronger repression; sites lie in this species' sequence aligned to the human 3' UTR, and genes are matched by the human symbol

Cumulative weighted context++ score -0.4 or lower (19):
ARL14, ATP6V1F, BNIP2, BTF3L4, C18orf25, CFL2, CPSF3, EPC2, FAM107B, KHDRBS2, KIAA1239, MID1IP1, MINDY2, MITF, RAB38, RBX1, RFX6, TJAP1, TMEM43

Score from -0.4 to -0.2 (114):
ACVR1, AL626787.1, ARF4, ARHGAP21, ARID2, BAG4, BAMBI, BCKDHA, BCLAF1, BMP7, BTBD7, C12orf23, C21orf91, C7orf60, CLLU1, CTC-435M10.3, CTDSPL2, DCUN1D4, DCUN1D5, DEPDC1B, EIF4EBP2, ELOVL4, ENOX1, ERGIC2, EVX2,
FAM133A, FAM167A, FBXW7, FMR1, FOXA1, GLUD2, GMFB, GOLT1B, GRHL3, GYG1, HACD2, HBEGF, HNF1B, HOOK3, HS3ST2, IGF1R, ITGA9, KCND2, KITLG, KLF7, LCMT2, LCOR, LHX6, LIN52, MAP3K9,
MARCKS, MATR3, MIA2, MIDEAS, NFAT5, NR2F2, NUCLEOLIN, NUDC, NUDT4, PAIP2, PAN3, PAX5, PFN2, PHYHIPL, PPAT, PPP2R2C, PRSS53, PTPN12, QKI, RAB6B, RAP2B, RHEB, RNF11, RNFT2, RP11-407N17.3,
RSBN1L, RSF1, RYBP, SALL1, SALL4, SATB1, SEPHS1, SET, SETD8, SGCE, SH3BGRL2, SHKBP1, SIX5, SLTM, SNAP91, SNX1, SOCS2, SOX5, SPCS2, SPRED1, SS18, TCF7L2, TEAD1, TEFM, TGIF1,
TMEM109, TMEM87A, TRAF6, TRAPPC6B, TRAPPC8, TRIM23, UBE2D3, UBE2W, USP25, VPS13B, WAPL, ZFAND5, ZFYVE16, ZNF532

Score weaker than -0.2, or not scored (308):
SDAD1, PTPRD, TMED9, PRICKLE1, PDGFA, CEP57, MEIS2, PPP3R1, ELF2, PAFAH1B1, FZD4, MYRIP, CASK, MPPED1, OTUD4, HDAC5, SEMA6A, ASAP1, LHX1, RSBN1, PLD5, ZFHX4, EFNB2, CUL4B, MSI2,
HOMEZ, MAP3K2, VAPA, SUMO2, ARHGAP5, CNTNAP2, NRP1, SCG3, TSC22D2, NETO1, VAV3, PGM3, TAF4, SETD5, GJB1, RFFL, RALGAPB, KDM5A, ZC3H12D, ADGRL2, HNRNPA0, SLC35E3, PLXNC1, ONECUT2, DSEL,
MBNL2, CDC37L1, EXOC5, MYRF, KCNJ13, FBRS, NSD1, DAAM1, GNG2, TRPS1, DUSP1, C15orf61, CLCN5, PRKAR1A, DDX52, PDE4D, UNC13B, CDK12, SLC30A8, FYTTD1, ZBTB7A, DENND5B, EYA4, FHIP2A, PODN,
SRI, DUSP10, TBPL1, SNX22, TFRC, PRKCE, WEE1, GRHL2, CDH2, PSME3, AKT2, KDM7A, CAPZB, ZNF395, ELOVL3, OPCML, CHD9, STX16, ATXN1L, SLC25A51, QTMAN, DYRK1A, CNKSR3, OSBPL8, BRSK2,
KDM5B, SLC71A1, CEP350, CAMK2G, LIF, SP3, SLC30A10, EPHA5, MSN, SEPTIN11, NRIP1, ADAM12, CTDSPL, NAA15, FBXL4, DCAF7, RALGPS1, HSF5, SMURF1, GFI1, ATAD2B, MAP7D3, CHCHD1, PLCXD3, ADAM22,
ITSN1, NDUFB9, TRIM44, ZFYVE9, SAMD4A, ZBTB20, FXR1, AQR, PRKD3, ACHE, TNPO1, NUCKS1, ERBB4, CHD1, NAA50, RAPGEF1, SOX6, SRRD, MYO9A, AFF3, THBS1, IFT122, UBE2V2, PPARGC1A, GRIN2A,
KLHL11, SYTL3, FOXP2, CENPP, KDM2B, CADM1, NXPH1, RARA, DGKH, GBX2, ZFHX3, PYGB, RAD51L3-RFFL, TP53INP2, FZD5, PHF21A, BHLHE41, C3orf14, EIF4E3, MAPK1, FERMT2, UBN2, TRHDE, MAP2, KCMF1,
TMED2, EIF4G2, RFX3, GLI3, RABAC1, ZIC1, GDF11, CCR10, GNPNAT1, SRM, PELI1, TTLL7, ACVR2B, TXNDC5, GPR183, PDHB, TLN2, RBBP4, NSUN3, UBR5, DR1, SPPL3, ZEB1, SLC8A1, UBA2,
SNX29, TRIP12, ADNP, SLC30A1, NKX6-1, ID4, SOBP, LIN28B, ZNF516, TBC1D30, ADAM17, MIB1, OTP, PDHX, SMURF2, RUNX3, ARID4A, CHD4, DONSON, ABHD14B, SMC3, RNF169, STAT5B, NDRG3, PTCHD3,
HMX3, SOCS5, KIAA0087, HSPA4L, MYZAP, ERI1, LUC7L3, LIMCH1, TAOK1, KMT2C, DMD, SUFU, MEF2C, FAM133B, APPBP2, DUSP9, ARHGAP12, CCDC85C, TTF2, MGAT4A, GPR63, ARL5B, HIF1A, PAX2, GIGYF1,
SDC4, TRAF3IP2, SACK1F, HIST1H2BD, DNMT3A, JMJD1C, SYVN1, GIPC1, CHD6, BIRC6, REV3L, COLCA1, PAPOLG, LIMK2, TLL1, TMED8, ABRAXAS1, RPRD1B, KMT2A, C17orf85, FKBP6, ELMOD1, NRK, RAP1B, TTC7B,
NSL1, FOXF1, SHH, LSAMP, CEP170, ITPKB, HMG20A, UBE2K, GNA13, C1orf21, BICD2, TPD52L2, YAP1, COPS7B, KCNJ11, PSMC6, PITPNM2, MYO5A, CERT1, PTRH2, CLASP1, DHX15, MAP3K3, E2F3, CSNK2A1,
MEX3A, TRIB2, ROCK2, GDF6, ARHGAP24, GLIS3, TMEM26, LRRC4C
